Pathway: Atrazine degradation - Pseudomonas amygdali
KEGG pathway pamg00791
Organism: Pseudomonas amygdali (Prokaryotes > Bacteria > other Gammaproteobacteria > Pseudomonas)
The steps and any description are KEGG's general ones. This genome's genes are matched to them by orthology.
Class: Metabolism > Xenobiotics biodegradation and metabolism

[Reactions]
Urea => CO2. Urea + H2O <=> CO2 + 2 Ammonia (R00131, EC 3.5.1.5). Catalysed by urease subunit alpha: ureC (BKM19_013780), ureC (BKM19_025965); urease subunit beta: BKM19_025960; urease subunit gamma: ureA (BKM19_025945); urease subunit gamma/beta: BKM19_013785.
Urea => Urea-1-carboxylate. ATP + Urea + HCO3- <=> ADP + Orthophosphate + Urea-1-carboxylate (R00774, EC 6.3.4.6). Catalysed by urea/guanidine carboxylase: BKM19_023535.
Urea-1-carboxylate => CO2. Urea-1-carboxylate + H2O <=> 2 CO2 + 2 Ammonia (R00005, EC 3.5.1.54). Catalysed by allophanate hydrolase: atzF (BKM19_008735).
Urea => HCO3-. Urea + 2 H2O <=> HCO3- + 2 Ammonia (R13420, EC 3.5.1.5). Catalysed by urease subunit alpha: ureC; urease subunit beta: BKM19_025960; urease subunit gamma: ureA; urease subunit gamma/beta: BKM19_013785.
Biuret => Urea-1-carboxylate. Biuret + H2O <=> Urea-1-carboxylate + Ammonia (R05563, EC 3.5.1.84). Catalysed by biuret amidohydrolase: BKM19_008710.
ATP + Guanidine + HCO3- <=> ADP + Orthophosphate + Carboxyguanidine (R13626, EC 6.3.4.26). Catalysed by urea/guanidine carboxylase: BKM19_023535.
